Cagra.9781s0002 targets
Capsella grandiflora, PlantRegMap

Method: promoter motif matches that lie in conserved elements or pass the FunTFBS conservation filter

Targets with a functional binding site (FunTFBS) (10):
Cagra.0448s0012, Cagra.0448s0013, Cagra.0542s0057, Cagra.0566s0002, Cagra.0664s0004, Cagra.1398s0040, Cagra.2248s0019, Cagra.3374s0001, Cagra.5641s0070, Cagra.7865s0016

Targets with a motif in a conserved element (112):
Cagra.0050s0089, Cagra.0068s0009, Cagra.0084s0028, Cagra.0096s0084, Cagra.0117s0017, Cagra.0133s0081, Cagra.0268s0005, Cagra.0352s0023, Cagra.0380s0017, Cagra.0402s0005, Cagra.0427s0008, Cagra.0430s0061, Cagra.0434s0042, Cagra.0434s0043, Cagra.0445s0007, Cagra.0450s0021, Cagra.0542s0021, Cagra.0567s0026, Cagra.0570s0039, Cagra.0578s0074, Cagra.0578s0075, Cagra.0612s0009, Cagra.0716s0021, Cagra.0736s0003, Cagra.0824s0026,
Cagra.0824s0092, Cagra.0853s0004, Cagra.0887s0005, Cagra.0891s0060, Cagra.0894s0008, Cagra.0926s0065, Cagra.0926s0083, Cagra.0943s0002, Cagra.0993s0019, Cagra.0993s0029, Cagra.10221s0021, Cagra.1062s0011, Cagra.10840s0012, Cagra.1085s0030, Cagra.1085s0046, Cagra.1111s0003, Cagra.1150s0029, Cagra.1189s0055, Cagra.1189s0058, Cagra.1220s0009, Cagra.1225s0069, Cagra.1255s0006, Cagra.1317s0069, Cagra.13424s0008, Cagra.15036s0066,
Cagra.1508s0029, Cagra.1517s0006, Cagra.1517s0037, Cagra.1536s0007, Cagra.1582s0023, Cagra.1597s0015, Cagra.16070s0003, Cagra.1629s0048, Cagra.1671s0075, Cagra.1671s0145, Cagra.1671s0273, Cagra.1671s0274, Cagra.1671s0305, Cagra.1671s0306, Cagra.16771s0008, Cagra.1725s0132, Cagra.1796s0002, Cagra.1822s0052, Cagra.1945s0009, Cagra.1961s0041, Cagra.1968s0002, Cagra.1968s0049, Cagra.1968s0103, Cagra.1981s0023, Cagra.21839s0003,
Cagra.2438s0012, Cagra.2471s0017, Cagra.2625s0006, Cagra.2641s0001, Cagra.2692s0023, Cagra.2692s0024, Cagra.2774s0004, Cagra.2826s0008, Cagra.2848s0070, Cagra.2897s0004, Cagra.2937s0001, Cagra.3132s0003, Cagra.3217s0008, Cagra.3373s0006, Cagra.3392s0018, Cagra.3501s0122, Cagra.3501s0152, Cagra.3501s0154, Cagra.3517s0031, Cagra.3519s0013, Cagra.3782s0035, Cagra.4063s0004, Cagra.4093s0012, Cagra.4153s0005, Cagra.4153s0012,
Cagra.4190s0015, Cagra.4190s0020, Cagra.4306s0008, Cagra.4701s0013, Cagra.4909s0034, Cagra.5058s0005, Cagra.5557s0008, Cagra.6845s0028, Cagra.7055s0004, Cagra.8346s0006, Cagra.8477s0009, Cagra.9536s0005
